Lipoprotein biosynthesis (N-acyl transfer) in Azospirillum humicireducens

Class: Protein modification. Proteins placed by automatic annotation (unreviewed entries).

Member: apolipoprotein N-acyltransferase (EC 2.3.1.269). Genes: lnt (A6A40_12385, A0A160JHU4)
  N-terminal S-1,2-diacyl-sn-glyceryl-L-cysteinyl-[lipoprotein] + a glycerophospholipid = N-acyl-S-1,2-diacyl-sn-glyceryl-L-cysteinyl-[lipoprotein] + a 2-acyl-sn-glycero-3-phospholipid + H(+) [RHEA:48228]
